Organism: Rattus norvegicus (translated from human by orthology)

Regulation collected from pathway and interaction resources:
1. Phosphorylation at Ser78 by Mapk7 [SIGNOR; PMID 11254654]
2. Phosphorylation at Thr256 by Pdpk1 [HPRD, KEA, NCI-PID, PhosphoSite, REACH, RLIMS-P, Reactome, SIGNOR, Sparser, dbPTM, phosphoELM; PMID 10191262, 10357815, 11500365, 11807089, 12387817, 12912918, 15209375, 18570873, 23317821, 24760523, 24864229, 25384981, 35058797]; Pdpk1 [PhosphoSite, SIGNOR; PMID 10191262, 12387817, 15209375]; Pdk2 [KEA, RLIMS-P; PMID 10191262, 10357815]; Pdk1 [KEA, RLIMS-P; PMID 10191262, 19025518]; A6I8E5 [PhosphoSite]
3. Phosphorylation at Ser376 by Nek6 [SIGNOR; PMID 12023960]
4. Phosphorylation at Ser421 by Mtor [PhosphoSite, REACH, SIGNOR, Sparser; PMID 18570873, 18925875, 21963429, 21981278, 28106162, 32067528, 32728395]; Pdpk1 [HPRD, KEA, REACH, SIGNOR, phosphoELM; PMID 10191262, 12023960, 24864229]; Eef1a1 [REACH, SIGNOR, Sparser; PMID 20832730, 21204013, 18925875]; Eef1a1l2 [REACH, SIGNOR, Sparser; PMID 20832730, 21204013, 18925875]; Eef1a1l1 [REACH, SIGNOR, Sparser; PMID 20832730, 21204013, 18925875]; Rictor [REACH, SIGNOR, Sparser; PMID 20832730, 21204013, 18925875]; Prr5 [REACH, SIGNOR, Sparser; PMID 20832730, 21204013, 18925875]; Pdk2 [KEA, RLIMS-P, Sparser; PMID 10191262, 12023960, 12387817]; Nek6 [HPRD, KEA, PhosphoNetworks, PhosphoSite, SIGNOR, phosphoELM; PMID 10191262, 12023960]; Mtor [SIGNOR; PMID 18570873, 18925875]; A6HRG9 [SIGNOR; PMID 18925875, 18570873]; Mlst8 [SIGNOR; PMID 18925875, 18570873]; Rptor [SIGNOR; PMID 18925875, 18570873]; Akt1s1 [SIGNOR; PMID 18925875, 18570873]; Pdk1 [KEA; PMID 10191262, 12023960]; Pdpk1 [SIGNOR; PMID 10191262]; F7FJ32 [PhosphoSite, RLIMS-P; PMID 25384981]

Target: Sgk1
Identifier: Q06226
Protein name: Serine/threonine-protein kinase Sgk1